Organism: Rhinopithecus bieti. Proteins placed by automatic annotation (unreviewed entries).

Sub-pathway: glutathione from L-cysteine and L-glutamate
Step 1 of 2: glutamate--cysteine ligase (EC 6.3.2.2). Genes: ENSRBIG00000036124.1 (A0A2K6LLS6)
  L-cysteine + L-glutamate + ATP = gamma-L-glutamyl-L-cysteine + ADP + phosphate + H(+) [RHEA:13285]
Step 2 of 2: glutathione synthase (EC 6.3.2.3). Genes: ENSRBIG00000027587.1 (A0A2K6K801)
  gamma-L-glutamyl-L-cysteine + glycine + ATP = glutathione + ADP + phosphate + H(+) [RHEA:13557]

Not placed at a step:
Other members. Genes: ENSRBIG00000038929.1 (A0A2K6M2V1)

Pathway: glutathione biosynthesis (sulfur metabolism) in Rhinopithecus bieti.
